Pentose phosphate pathway - Clostridium ljungdahlii
KEGG pathway clj00030
Organism: Clostridium ljungdahlii (Prokaryotes > Bacteria > Clostridia > Clostridium)
Projected from a reference pathway through KEGG orthologs, so not all of it need apply to this organism.
Class: Metabolism > Carbohydrate metabolism

The pentose phosphate pathway is a process of glucose turnover that produces NADPH as reducing equivalents and pentoses as essential parts of nucleotides. There are two different phases in the pathway. One is irreversible oxidative phase in which glucose-6P is converted to ribulose-5P by oxidative decarboxylation, and NADPH is generated. The other is reversible non-oxidative phase in which phosphorylated sugars are interconverted to generate xylulose-5P, ribulose-5P, and ribose-5P. Phosphoribosyl pyrophosphate (PRPP) formed from ribose-5P is an activated compound used in the biosynthesis of histidine and purine/pyrimidine nucleotides. This pathway map also shows the Entner-Doudoroff pathway where 6-P-gluconate is dehydrated and then cleaved into pyruvate and glyceraldehyde-3P.

Pentose phosphate pathway, non-oxidative phase, fructose-6P => ribose-5P (module M00007, complete in this genome):
Step 1: D-Fructose 6-phosphate + D-Glyceraldehyde 3-phosphate <=> D-Erythrose 4-phosphate + D-Xylulose 5-phosphate (R01067, EC 2.2.1.1). Catalysed by transketolase: tktA1 (CLJU_c03050), tktB1 (CLJU_c03060), tktB2 (CLJU_c25820), tktA2 (CLJU_c25830).
Step 2: D-Erythrose 4-phosphate + D-Fructose 6-phosphate <=> Sedoheptulose 7-phosphate + D-Glyceraldehyde 3-phosphate. Sedoheptulose 7-phosphate + D-Glyceraldehyde 3-phosphate <=> D-Erythrose 4-phosphate + D-Fructose 6-phosphate (R08575, EC 2.2.1.2). Catalysed by transaldolase: tal2 (CLJU_c39640).
Step 3: Sedoheptulose 7-phosphate + D-Glyceraldehyde 3-phosphate <=> D-Ribose 5-phosphate + D-Xylulose 5-phosphate (R01641, EC 2.2.1.1). Catalysed by transketolase: tktA1, tktB1, tktB2, tktA2.
Step 4: D-Xylulose 5-phosphate <=> D-Ribulose 5-phosphate. D-Ribulose 5-phosphate <=> D-Xylulose 5-phosphate (R01529, EC 5.1.3.1). Catalysed by ribulose-phosphate 3-epimerase: CLJU_c12640.
Step 5: D-Ribulose 5-phosphate <=> D-Ribose 5-phosphate. D-Ribose 5-phosphate <=> D-Ribulose 5-phosphate (R01056, EC 5.3.1.6). Catalysed by ribose 5-phosphate isomerase B: CLJU_c02310.

Pentose phosphate pathway (Pentose phosphate cycle) (module M00004, partly present):
Step 1: beta-D-Glucose 6-phosphate => D-Glucono-1,5-lactone 6-phosphate. Reaction R02736 or R10907. No gene is listed for this step.
Step 2: D-Glucono-1,5-lactone 6-phosphate => 6-Phospho-D-gluconate. Reaction R02035. No gene is listed for this step.
Step 3: 6-Phospho-D-gluconate => D-Ribulose 5-phosphate. 6-Phospho-D-gluconate + NADP+ <=> D-Ribulose 5-phosphate + CO2 + NADPH + H+ (R01528, EC 1.1.1.44). Catalysed by 6-phosphogluconate dehydrogenase: CLJU_c11590. Alternatively: 6-Phospho-D-gluconate + NAD+ <=> D-Ribulose 5-phosphate + CO2 + NADH + H+ (R10221, EC 1.1.1.343). Catalysed by 6-phosphogluconate dehydrogenase: CLJU_c11590.
Step 4: D-Ribulose 5-phosphate <=> D-Xylulose 5-phosphate. Reaction R01529 (CLJU_c12640), as in step 4 of module M00007.
Step 5: From the product of step 3: D-Ribulose 5-phosphate <=> D-Ribose 5-phosphate. Reaction R01056 (CLJU_c02310), as in step 5 of module M00007.
Step 6: D-Ribose 5-phosphate + D-Xylulose 5-phosphate <=> Sedoheptulose 7-phosphate + D-Glyceraldehyde 3-phosphate. Reaction R01641 (tktA1, tktB1, tktB2, tktA2), as in step 3 of module M00007.
Step 7: Sedoheptulose 7-phosphate + D-Glyceraldehyde 3-phosphate <=> D-Erythrose 4-phosphate + D-Fructose 6-phosphate. Reaction R08575 (tal2), as in step 2 of module M00007.
Step 8: D-Erythrose 4-phosphate + D-Xylulose 5-phosphate <=> D-Fructose 6-phosphate + D-Glyceraldehyde 3-phosphate. Reaction R01067 (tktA1, tktB1, tktB2, tktA2), as in step 1 of module M00007.
Step 9: D-Fructose 6-phosphate <=> alpha-D-Glucose 6-phosphate. alpha-D-Glucose 6-phosphate <=> D-Fructose 6-phosphate (R13199, EC 5.3.1.9). Catalysed by glucose-6-phosphate isomerase: CLJU_c37130.
Step 10: alpha-D-Glucose 6-phosphate <=> beta-D-Glucose 6-phosphate (R02739, EC 5.3.1.9). Catalysed by glucose-6-phosphate isomerase: CLJU_c37130.

Formaldehyde assimilation, ribulose monophosphate pathway (module M00345, partly present):
Step 1: D-Ribulose 5-phosphate + Formaldehyde <=> D-arabino-Hex-3-ulose 6-phosphate. Reaction R05338. No gene is listed for this step.
Step 2: D-arabino-Hex-3-ulose 6-phosphate <=> D-Fructose 6-phosphate. Reaction R05339. No gene is listed for this step.
Step 3: D-Fructose 6-phosphate => D-Fructose 1,6-bisphosphate. ATP + D-Fructose 6-phosphate <=> ADP + D-Fructose 1,6-bisphosphate (R00756, EC 2.7.1.11). Catalysed by 6-phosphofructokinase 1: pfk (CLJU_c03250), pfk1 (CLJU_c25790).
Step 4: D-Fructose 1,6-bisphosphate <=> D-Glyceraldehyde 3-phosphate. D-Fructose 1,6-bisphosphate <=> Glycerone phosphate + D-Glyceraldehyde 3-phosphate (R01068, EC 4.1.2.13). Catalysed by fructose-bisphosphate aldolase, class II: CLJU_c00660, fba (CLJU_c02810).

Further reactions:
- 2-Dehydro-3-deoxy-6-phospho-D-gluconate <=> D-Glyceraldehyde 3-phosphate + Pyruvate (R05605, EC 4.1.2.14). Catalysed by 2-dehydro-3-deoxyphosphogluconate aldolase / (4S)-4-hydroxy-2-oxoglutarate aldolase: CLJU_c11630, CLJU_c13610.
- D-Ribose 5-phosphate <=> 5-Phospho-alpha-D-ribose 1-diphosphate. ATP + D-Ribose 5-phosphate <=> AMP + 5-Phospho-alpha-D-ribose 1-diphosphate (R01049, EC 2.7.6.1). Catalysed by ribose-phosphate pyrophosphokinase: prs (CLJU_c41770).
- D-Glyceraldehyde => D-Glycerate. D-Glyceraldehyde + H2O + Oxidized ferredoxin <=> D-Glycerate + H+ + Reduced ferredoxin (R08571, EC 1.2.7.5). Catalysed by aldehyde:ferredoxin oxidoreductase: CLJU_c20110, CLJU_c20210.
- D-Fructose 1,6-bisphosphate => D-Fructose 6-phosphate. D-Fructose 1,6-bisphosphate + H2O <=> D-Fructose 6-phosphate + Orthophosphate (R00762, EC 3.1.3.11). Catalysed by fructose-1,6-bisphosphatase III: CLJU_c29050.
- alpha-D-Glucose 6-phosphate <=> beta-D-Fructose 6-phosphate (R02740, EC 5.3.1.9). Catalysed by glucose-6-phosphate isomerase: CLJU_c37130.
- D-Gluconic acid => 6-Phospho-D-gluconate. ATP + D-Gluconic acid <=> ADP + 6-Phospho-D-gluconate (R01737, EC 2.7.1.12). Catalysed by gluconokinase: CLJU_c11610.
- alpha-D-Ribose 1-phosphate <=> D-Ribose 5-phosphate (R01057, EC 5.4.2.2, 5.4.2.7). Catalysed by phosphoglucomutase: pgm (CLJU_c34210); phosphopentomutase: deoB (CLJU_c18150).
- 2-Deoxy-D-ribose 1-phosphate <=> 2-Deoxy-D-ribose 5-phosphate (R02749, EC 5.4.2.7). Catalysed by phosphopentomutase: deoB.
- 2-Deoxy-D-ribose 5-phosphate <=> D-Glyceraldehyde 3-phosphate. 2-Deoxy-D-ribose 5-phosphate <=> D-Glyceraldehyde 3-phosphate + Acetaldehyde (R01066, EC 4.1.2.4). Catalysed by deoxyribose-phosphate aldolase: deoC (CLJU_c18130).

Compounds on the reference map, across all species:
Pyruvate; D-Glucose; D-Fructose 6-phosphate; D-Ribose 5-phosphate; D-Glyceraldehyde 3-phosphate; 5-Phospho-alpha-D-ribose 1-diphosphate; D-Ribose; 3-Phospho-D-glycerate; D-Glucono-1,5-lactone; D-Ribulose 5-phosphate; 2-Dehydro-3-deoxy-D-gluconate; beta-D-Glucose; D-Xylulose 5-phosphate; D-Gluconic acid; D-Glycerate; D-Erythrose 4-phosphate; 6-Phospho-D-gluconate; D-Fructose 1,6-bisphosphate; D-Glyceraldehyde; alpha-D-Ribose 1-phosphate; 2-Phospho-D-glycerate; alpha-D-Glucose 6-phosphate; 2-Deoxy-D-ribose 1-phosphate; 2-Deoxy-D-ribose 5-phosphate; D-Ribose 1,5-bisphosphate; beta-D-Glucose 6-phosphate; D-Ribulose 1,5-bisphosphate; 6-Phospho-2-dehydro-D-gluconate; D-Glucono-1,5-lactone 6-phosphate; Deoxyribose; Sedoheptulose; 2-Amino-2-deoxy-D-gluconate; 2-Dehydro-3-deoxy-6-phospho-D-gluconate; Sedoheptulose 7-phosphate; D-arabino-Hex-3-ulose 6-phosphate; 2-Keto-D-gluconic acid; D-Glucosaminate-6-phosphate

Modules complete in this genome:
- PRPP biosynthesis, ribose-5P => PRPP (M00005)
- Pentose phosphate pathway, non-oxidative phase, fructose-6P => ribose-5P (M00007)

Related pathways:
- Glycolysis / Gluconeogenesis; Pentose and glucuronate interconversions; Galactose metabolism; Purine metabolism; Pyrimidine metabolism; Histidine metabolism; Glyoxylate and dicarboxylate metabolism; Vitamin B6 metabolism
